L-cysteine biosynthesis in Larkinella rosea

Class: Amino-acid biosynthesis. Proteins placed by automatic annotation (unreviewed entries).

Sub-pathway: L-cysteine from L-homocysteine and L-serine
Step 1 of 2: cystathionine beta-synthase (EC 4.2.1.22). Genes: EHT25_31695 (A0A3P1B9E1)
  L-homocysteine + L-serine = L,L-cystathionine + H2O [RHEA:10112]

Sub-pathway: L-cysteine from L-serine
Step 2 of 2: cysteine synthase (EC 2.5.1.47). Genes: cysM (EHT25_12360, A0A3P1BT59)
  O-acetyl-L-serine + hydrogen sulfide = L-cysteine + acetate [RHEA:14829]
